Central Metabolism in Erythrobacter marinus KCTC 23554
Subsystem of EMBL GEMs Erythrobacter marinus KCTC 23554, a genome-scale metabolic model of Erythrobacter marinus KCTC 23554. It holds 4 reactions and 4 genes.
The model file names no subsystems; reactions are grouped by the subsystem or pathway that their identifiers have in BiGG, VMH, KEGG or MetaCyc, so a group may be only a fragment of its pathway.

1. Glycerol-3-phosphate dehydrogenase (FAD) (G3PD), EC 1.1.99.5
   FAD + Glycerol 3-phosphate → Dihydroxyacetone phosphate + FADH2  (cytosol)
   Genes: WP_047092246.1

2. Inositol 2-dehydrogenase (INS2D), EC 1.1.1.18
   Myo-Inositol + NAD+ → H+ + NADH + 2-Inosose  (cytosol)

3. 3-oxoacid CoA-transferase (Succinyl-CoA: acetoacetate) (OCOAT1), EC 2.8.3.5
   Acetoacetate + Succinyl-CoA → Acetoacetyl-CoA + Succinate  (cytosol)
   Genes: WP_047092780.1 or (WP_047092780.1 and WP_047092782.1)

4. Pyruvate,phosphate dikinase. (PPDK), EC 2.7.9.1
   ATP + Phosphate + Pyruvate → AMP + H+ + Phosphoenolpyruvate + Diphosphate  (cytosol)
   Genes: WP_047093720.1